# Protein biosynthesis > translation initiation > mRNA loading > PABP mRNA poly-A-tail binding factor

Organism: Cyanidioschyzon merolae
Source: MapMan bin assignment (Mercator4 X4, Ensembl Plants 39)

Genes assigned to this bin (2):
- CYME_CMJ286C (polyadenylate-binding protein)
- CMJ288C

Identifier: 17.3.2.5
Parent bin: Protein biosynthesis > translation initiation > mRNA loading
